Clusters of the STRING functional association network
Organism: Acinetobacter tjernbergiae
Each line gives the genes, then the name.

F990_02461; F990_02462; F990_02463; F990_02464; F990_02465 -> Uncharacterized
F990_02484; F990_02485; F990_02486; F990_00571; F990_00570 -> Mixed, incl. Transcription regulator PrtN
F990_01749; F990_01551; F990_03073; F990_03072; recG; F990_03070; F990_00347; F990_00214 -> Mixed, incl. Horizontal gene transfer, and Response to UV
F990_03223; F990_03224; F990_03225; F990_03226; F990_03227 -> Mixed, incl. Signal
F990_03236; F990_03237; F990_03238; F990_03239; F990_03240 -> Mixed, incl. Signal
F990_01605; F990_01604; F990_01602; fmt; F990_01600 -> Mixed, incl. NusB family, and Formyl transferase
dtd; F990_00369; F990_00370; F990_00519; rlmD; F990_00517 -> Mixed, incl. TRAM domain, and RelA/SpoT
F990_03180; F990_03192; F990_03191; F990_03190; F990_03189; F990_03188; F990_03187 -> Mixed, incl. DSBA-like thioredoxin domain, and ArsC family
F990_02903; F990_02326; F990_02344; F990_02370; fur; F990_02706; F990_03222; gshB; F990_01848; F990_01714; F990_01709; F990_01692; F990_01142; F990_03261; F990_01072; F990_03176; F990_02999; F990_02810; pyrC; rnt; F990_02871; F990_02872; F990_00353; F990_00373; F990_03052; F990_00684; F990_00683; F990_02194; F990_00499; F990_00498; F990_00487; F990_01833; F990_01828; F990_02492; F990_00885 -> Thioredoxin-like superfamily, and Reactive oxygen species metabolic process
F990_02326; F990_02344; F990_02370; gshB; F990_01848; F990_01142; F990_01072; F990_03176; pyrC; rnt; F990_02871; F990_02872; F990_00353; F990_00373; F990_02194; F990_00499; F990_00498; F990_01833; F990_00885 -> Glutathione S-transferase, C-terminal domain superfamily, and Glutathione peroxidase
F990_02326; F990_02344; F990_02370; gshB; F990_01848; F990_01142; F990_01072; F990_03176; F990_00353; F990_00373; F990_02194; F990_01833; F990_00885 -> Glutathione S-transferase, C-terminal domain superfamily, and Glutathione peroxidase
F990_02326; F990_02370; F990_01072; F990_03176; F990_00353; F990_01833; F990_00885 -> Glutathione transferase activity, and Glutathione peroxidase
F990_02903; fur; F990_02706; F990_03222; F990_01714; F990_01709; F990_01692; F990_03261; F990_02999; F990_02810; F990_03052; F990_00487; F990_01828; F990_02492 -> Mixed, incl. Reactive oxygen species metabolic process, and DJ-1/PfpI
F990_01714; F990_01709; F990_01692; F990_03261; F990_02810; F990_03052; F990_01828 -> DJ-1/PfpI, and Catalase activity
F990_02903; F990_02706; F990_03222; F990_02999; F990_00487; F990_02492 -> Redox-active center
F990_01410; F990_03034; csrA; F990_00493; ihfA -> Translation regulation, and Cold shock, CspA
F990_00702; cysQ; F990_00699; F990_01320; F990_01315 -> Mixed, incl. Single-stranded RNA binding, and Inositol monophosphatase-like
murA; mrdB; mpl; anmK; F990_02031; nagZ; radA; F990_01858; F990_01857; ftsZ; ftsA; ftsQ; ddl; murC; murG; ftsW; murD; F990_01531; F990_01392; ftsB; F990_01053; rsmH; ftsL; ftsI; murE; murF; mraY; F990_02724; F990_02725; F990_03145; F990_03149; F990_00372; F990_00391; F990_00392; F990_00393; dadA; F990_00395; murJ; F990_00439; murB; F990_00622; F990_02071; mtgA; F990_00295; mrdA -> Aminoglycan biosynthetic process, and Alanine metabolic process
murA; mrdB; mpl; anmK; F990_02031; nagZ; ftsZ; ftsA; ftsQ; ddl; murC; murG; ftsW; murD; F990_01531; F990_01392; ftsB; rsmH; ftsL; ftsI; murE; murF; mraY; F990_02724; F990_02725; F990_03149; F990_00372; F990_00391; F990_00392; F990_00393; dadA; F990_00395; murJ; F990_00439; murB; F990_00622; F990_02071; mtgA; F990_00295; mrdA -> Aminoglycan biosynthetic process, and Alanine metabolic process
murA; mrdB; mpl; F990_02031; ftsZ; ftsA; ftsQ; ddl; murC; murG; ftsW; murD; F990_01531; ftsB; rsmH; ftsL; ftsI; murE; murF; mraY; F990_02724; F990_02725; F990_03149; F990_00372; murB; F990_02071; mtgA; F990_00295; mrdA -> Aminoglycan biosynthetic process, and Cell division site
murA; mrdB; mpl; F990_02031; ftsZ; ftsA; ddl; murC; murG; ftsW; murD; F990_01531; ftsI; murE; murF; mraY; F990_02725; F990_03149; murB; F990_02071; mtgA; F990_00295; mrdA -> Peptidoglycan biosynthesis, and Cell cycle protein
murA; mpl; ddl; murC; murG; ftsW; murD; ftsI; murE; murF; mraY; murB -> Peptidoglycan synthesis
ddl; murC; murG; murD; murE; murF; mraY -> Mur ligase, C-terminal, and Vancomycin resistance
mrdB; F990_02031; F990_02725; F990_03149; mtgA; F990_00295; mrdA -> Serine-type D-Ala-D-Ala carboxypeptidase activity, and Cell cycle protein
F990_01392; F990_00391; F990_00392; F990_00393; dadA; F990_00395; F990_00622 -> Alanine metabolic process, and RutC family, YoaB-like
radA; F990_01858; F990_01857; F990_01053; F990_03145 -> Septum digestion after cytokinesis, and DNA repair protein RadA
rep; F990_02697; F990_02698; F990_02699; minC; F990_02701; minE; F990_02703; F990_02630; glnS; aspS; F990_02094; F990_02095; gatB; gatA; gatC; F990_02099; F990_02100; F990_02101; F990_02102; F990_02103; F990_02104 -> Mixed, incl. glutaminyl-tRNA synthase (glutamine-hydrolyzing) activity, and Regulation of cell cycle
F990_02630; glnS; aspS; gatB; gatA; gatC; F990_02099; F990_02100; F990_02101; F990_02102; F990_02103; F990_02104 -> Mixed, incl. glutaminyl-tRNA synthase (glutamine-hydrolyzing) activity, and Ribonuclease E/G
glnS; aspS; gatB; gatA; gatC -> glutaminyl-tRNA synthase (glutamine-hydrolyzing) activity, and OB-fold nucleic acid binding domain
F990_02099; F990_02100; F990_02101; F990_02102; F990_02103 -> Mixed, incl. Ribonuclease E/G, and Maf-like protein
F990_02698; F990_02699; minC; F990_02701; minE -> Regulation of cell cycle, and NUBPL iron-transfer P-loop NTPase
F990_00740; F990_00748; F990_00749; F990_00750; GCA_000759995_00150; F990_02151; F990_02036; F990_02676; F990_03332; F990_03277; F990_01716; F990_01560; F990_01469; F990_01141; F990_01140; F990_01113; F990_02969; F990_01009; F990_01008; F990_01983; F990_01982; F990_00711; F990_00710; F990_00709; F990_00708; F990_02187; F990_02193; F990_01239; F990_00526; F990_00522; F990_00512; F990_00502; fadA; F990_01380; F990_01309; F990_01839; F990_00751; F990_00752; F990_00835; F990_00836; F990_02504; F990_02505; F990_02518; F990_00232; F990_00231; F990_00882 -> Lipid oxidation, and Short-chain dehydrogenase/reductase SDR
F990_00740; F990_00748; F990_00749; F990_00750; GCA_000759995_00150; F990_02036; F990_02676; F990_03332; F990_03277; F990_01560; F990_01469; F990_01141; F990_01140; F990_01113; F990_02969; F990_01009; F990_01008; F990_01983; F990_01982; F990_00711; F990_00710; F990_00709; F990_00708; F990_02187; F990_00522; F990_00502; fadA; F990_01380; F990_01309; F990_01839; F990_00751; F990_00752; F990_00835; F990_00836; F990_02504; F990_02505; F990_02518; F990_00232; F990_00231; F990_00882 -> Lipid oxidation, and AMP-binding enzyme C-terminal domain
F990_00740; F990_00749; F990_00750; GCA_000759995_00150; F990_02036; F990_02676; F990_03332; F990_03277; F990_01560; F990_01469; F990_01141; F990_01140; F990_01113; F990_02969; F990_01009; F990_01983; F990_01982; F990_00708; F990_00522; F990_00502; fadA; F990_01380; F990_01309; F990_00751; F990_00752; F990_00835; F990_00836; F990_02504; F990_02505; F990_02518; F990_00232; F990_00231; F990_00882 -> Lipid oxidation, and Isoprenoid catabolic process
F990_00740; F990_00749; F990_00750; GCA_000759995_00150; F990_02036; F990_02676; F990_03332; F990_01560; F990_01141; F990_01140; F990_02969; F990_01009; F990_00708; F990_00522; F990_00502; fadA; F990_01380; F990_00751; F990_00752; F990_00835; F990_00836; F990_02504; F990_02505; F990_02518; F990_00882 -> Lipid oxidation, and Isoprenoid catabolic process
F990_00740; F990_00749; F990_00750; GCA_000759995_00150; F990_02036; F990_02676; F990_03332; F990_01141; F990_01140; F990_01009; F990_00708; F990_00522; fadA; F990_01380; F990_00751; F990_00752; F990_02504; F990_02505; F990_02518; F990_00882 -> Lipid oxidation, and Isoprenoid catabolic process
F990_00740; F990_02036; F990_02676; F990_03332; F990_01141; F990_01140; F990_01009; F990_00708; F990_00522; fadA; F990_01380; F990_02504; F990_02505; F990_02518; F990_00882 -> Lipid oxidation
F990_00740; F990_02036; F990_02676; F990_01141; F990_00708; fadA; F990_01380; F990_02504; F990_02505; F990_02518 -> Valine, leucine and isoleucine degradation
F990_00708; fadA; F990_01380; F990_02504; F990_02505 -> Thiolase, and 3-hydroxyacyl-CoA dehydrogenase, C-terminal
